UDP-alpha-D-glucuronate biosynthesis in Sphingobacterium detergens

Class: Nucleotide-sugar biosynthesis. Proteins placed by automatic annotation (unreviewed entries).

Sub-pathway: UDP-alpha-D-glucuronate from UDP-alpha-D-glucose
Step 1 of 1: UDP-glucose 6-dehydrogenase (EC 1.1.1.22). Genes: DFQ12_3673 (A0A420AYE6)
  UDP-alpha-D-glucose + 2 NAD(+) + H2O = UDP-alpha-D-glucuronate + 2 NADH + 3 H(+) [RHEA:23596]
